Phenylacetate degradation in Bordetella genomosp. 13

Class: Aromatic compound metabolism. Proteins placed by automatic annotation (unreviewed entries).

Member: phenylacetate--CoA ligase (EC 6.2.1.30). Genes: CAL15_15665 (A0A1W6ZEJ5)
  2-phenylacetate + ATP + CoA = phenylacetyl-CoA + AMP + diphosphate [RHEA:20956]
